A KEGG organism pathway
Organism: Altererythrobacter arenosus (Prokaryotes > Bacteria > Alphaproteobacteria > Altererythrobacter)
Projected from a reference pathway through KEGG orthologs, so not all of it need apply to this organism.
Only part of this genome's gene assignments is listed here.

[Reactions]
  UDP-alpha-D-galactose <=> UDP-glucose. UDP-glucose <=> UDP-alpha-D-galactose (R00291, EC 5.1.3.2). Catalysed by UDP-glucose 4-epimerase: galE (P7228_08075).
  alpha-D-Glucose <=> alpha-D-Glucose 6-phosphate. ATP + alpha-D-Glucose <=> ADP + alpha-D-Glucose 6-phosphate (R01786, EC 2.7.1.2). Catalysed by glucokinase: glk (P7228_03530).
  D-Glucose 1-phosphate <=> UDP-glucose. UTP + D-Glucose 1-phosphate <=> Diphosphate + UDP-glucose (R00289, EC 2.7.7.9). Catalysed by UTP--glucose-1-phosphate uridylyltransferase: galU (P7228_05410).

This pathway is Galactose metabolism - Altererythrobacter arenosus.
KEGG pathway altc00052
Class: Metabolism > Carbohydrate metabolism
